A KEGG organism pathway
Organism: Aeromonas rivipollensis (Prokaryotes > Bacteria > other Gammaproteobacteria > Aeromonas)
Genes are placed on KEGG's reference pathway by orthology. The organism may not use every step.

Reaction sequence 1 (genes listed for only part of it)
1. Chorismate <=> Isochorismate (R01717, EC 5.4.4.2). Catalysed by isochorismate synthase: C7N77_16100; menaquinone-specific isochorismate synthase: C7N77_02040.
2. Isochorismate => 2-Succinyl-5-enolpyruvyl-6-hydroxy-3-cyclohexene-1-carboxylate. Reaction R08165. No gene is listed for this step.
3. 2-Succinyl-5-enolpyruvyl-6-hydroxy-3-cyclohexene-1-carboxylate => (1R,6R)-6-Hydroxy-2-succinylcyclohexa-2,4-diene-1-carboxylate. 2-Succinyl-5-enolpyruvyl-6-hydroxy-3-cyclohexene-1-carboxylate <=> (1R,6R)-6-Hydroxy-2-succinylcyclohexa-2,4-diene-1-carboxylate + Pyruvate (R08166, EC 4.2.99.20). Catalysed by 2-succinyl-6-hydroxy-2,4-cyclohexadiene-1-carboxylate synthase: menH (C7N77_02050).
4. (1R,6R)-6-Hydroxy-2-succinylcyclohexa-2,4-diene-1-carboxylate => 2-Succinylbenzoate. 2-Succinylbenzoate + H2O <=> (1R,6R)-6-Hydroxy-2-succinylcyclohexa-2,4-diene-1-carboxylate (R04031, EC 4.2.1.113). Catalysed by o-succinylbenzoate synthase: menC (C7N77_02060).
5. 2-Succinylbenzoate => 2-Succinylbenzoyl-CoA. ATP + 2-Succinylbenzoate + CoA <=> AMP + Diphosphate + 2-Succinylbenzoyl-CoA (R04030, EC 6.2.1.26). Catalysed by o-succinylbenzoate---CoA ligase: C7N77_02065.
6. 2-Succinylbenzoyl-CoA <=> 1,4-Dihydroxy-2-naphthoyl-CoA. 2-Succinylbenzoyl-CoA <=> 1,4-Dihydroxy-2-naphthoyl-CoA + H2O (R07263, EC 4.1.3.36). Catalysed by naphthoate synthase: C7N77_02055.
7. 1,4-Dihydroxy-2-naphthoyl-CoA => 1,4-Dihydroxy-2-naphthoate. 1,4-Dihydroxy-2-naphthoyl-CoA + H2O <=> 1,4-Dihydroxy-2-naphthoate + CoA (R07262, EC 3.1.2.28). Catalysed by 1,4-dihydroxy-2-naphthoyl-CoA hydrolase: C7N77_12415.
8. 1,4-Dihydroxy-2-naphthoate + all-trans-Polyprenyl diphosphate => Demethylmenaquinol. all-trans-Polyprenyl diphosphate + 1,4-Dihydroxy-2-naphthoate <=> Demethylmenaquinol + Diphosphate + CO2 (R10757, EC 2.5.1.74). Catalysed by 1,4-dihydroxy-2-naphthoate polyprenyltransferase: C7N77_02035.
9. Demethylmenaquinol => Menaquinol. Demethylmenaquinol + S-Adenosyl-L-methionine <=> Menaquinol + S-Adenosyl-L-homocysteine (R09736, EC 2.1.1.163). Catalysed by demethylmenaquinone methyltransferase / 2-methoxy-6-polyprenyl-1,4-benzoquinol methylase: C7N77_04365.

Reaction sequence 2 (genes listed for only part of it)
1. Chorismate <=> 4-Hydroxybenzoate. Reaction R01302. No gene is listed for this step.
2. 4-Hydroxybenzoate + all-trans-Polyprenyl diphosphate => 4-Hydroxy-3-polyprenylbenzoate. all-trans-Polyprenyl diphosphate + 4-Hydroxybenzoate <=> 4-Hydroxy-3-polyprenylbenzoate + Diphosphate (R05000, EC 2.5.1.39). Catalysed by 4-hydroxybenzoate polyprenyltransferase: ubiA (C7N77_03655).
3. 4-Hydroxy-3-polyprenylbenzoate => 2-Polyprenylphenol. 2-Polyprenylphenol + CO2 <=> 4-Hydroxy-3-polyprenylbenzoate (R04985, EC 4.1.1.98). Catalysed by 4-hydroxy-3-polyprenylbenzoate decarboxylase: C7N77_04450; flavin prenyltransferase: C7N77_07740.
4. 2-Polyprenylphenol => 2-Polyprenyl-6-hydroxyphenol. 2-Polyprenylphenol + NADPH + H+ + Oxygen <=> 2-Polyprenyl-6-hydroxyphenol + NADP+ + H2O (R08768, EC 1.14.13.240). Catalysed by 2-polyprenylphenol 6-hydroxylase: C7N77_12545.
5. 2-Polyprenyl-6-hydroxyphenol => 2-Polyprenyl-6-methoxyphenol. 2-Polyprenyl-6-hydroxyphenol + S-Adenosyl-L-methionine <=> 2-Polyprenyl-6-methoxyphenol + S-Adenosyl-L-homocysteine (R08769, EC 2.1.1.222). Catalysed by 2-polyprenyl-6-hydroxyphenyl methylase / 3-demethylubiquinone-9 3-methyltransferase: C7N77_13845.
6. 2-Polyprenyl-6-methoxyphenol => 2-Methoxy-6-all-trans-polyprenyl-1,4-benzoquinol. 2-Polyprenyl-6-methoxyphenol + Oxygen <=> 2-Methoxy-6-all-trans-polyprenyl-1,4-benzoquinol + H2O (R12658, EC 1.14.13.-). Catalysed by 2-octaprenyl-6-methoxyphenol hydroxylase: C7N77_12540.
7. 2-Methoxy-6-all-trans-polyprenyl-1,4-benzoquinol => 5-Methoxy-2-methyl-3-(all-trans-polyprenyl)benzene-1,4-diol. S-Adenosyl-L-methionine + 2-Methoxy-6-all-trans-polyprenyl-1,4-benzoquinol <=> S-Adenosyl-L-homocysteine + 5-Methoxy-2-methyl-3-(all-trans-polyprenyl)benzene-1,4-diol (R09737, EC 2.1.1.201). Catalysed by demethylmenaquinone methyltransferase / 2-methoxy-6-polyprenyl-1,4-benzoquinol methylase: C7N77_04365.
8. 5-Methoxy-2-methyl-3-(all-trans-polyprenyl)benzene-1,4-diol => 3-Demethylubiquinol. 5-Methoxy-2-methyl-3-(all-trans-polyprenyl)benzene-1,4-diol + Reduced acceptor + Oxygen <=> 3-Demethylubiquinol + Acceptor + H2O (R12067, EC 1.14.99.60). Catalysed by 3-demethoxyubiquinol 3-hydroxylase: ubiF (C7N77_19565).
9. 3-Demethylubiquinol => Ubiquinol. S-Adenosyl-L-methionine + 3-Demethylubiquinol <=> S-Adenosyl-L-homocysteine + Ubiquinol (R12657, EC 2.1.1.64). Catalysed by 2-polyprenyl-6-hydroxyphenyl methylase / 3-demethylubiquinone-9 3-methyltransferase: C7N77_13845.

Further reactions
- Phylloquinone => Phylloquinol. Phylloquinone + NADH + H+ <=> Phylloquinol + NAD+ (R03816, EC 1.6.5.2). Catalysed by NAD(P)H dehydrogenase (quinone): C7N77_20705.
- Links 2-Polyprenyl-3-methyl-6-methoxy-1,4-benzoquinone and 2-Polyprenyl-3-methyl-5-hydroxy-6-methoxy-1,4-benzoquinone. 2-Polyprenyl-3-methyl-6-methoxy-1,4-benzoquinone + Reduced acceptor + Oxygen <=> 2-Polyprenyl-3-methyl-5-hydroxy-6-methoxy-1,4-benzoquinone + Acceptor + H2O (R08775, EC 1.14.13.-). Catalysed by 3-demethoxyubiquinol 3-hydroxylase: ubiF.
- Menaquinone => Menaquinol. Menaquinone + H+ + NADH <=> Menaquinol + NAD+ (R02964, EC 1.6.5.2). Catalysed by NAD(P)H dehydrogenase (quinone): C7N77_20705.
- 3-(4-Hydroxyphenyl)pyruvate => Homogentisate. 3-(4-Hydroxyphenyl)pyruvate + Oxygen <=> Homogentisate + CO2 (R02521, EC 1.13.11.27). Catalysed by 4-hydroxyphenylpyruvate dioxygenase: hppD (C7N77_12340).
- 2-Polyprenyl-6-methoxyphenol + Oxygen <=> 2-Polyprenyl-6-methoxy-1,4-benzoquinone + H2O (R08773, EC 1.14.13.-). Catalysed by 2-octaprenyl-6-methoxyphenol hydroxylase: C7N77_12540.
- 2-Polyprenyl-6-methoxy-1,4-benzoquinone + S-Adenosyl-L-methionine <=> 2-Polyprenyl-3-methyl-6-methoxy-1,4-benzoquinone + S-Adenosyl-L-homocysteine (R08774). Catalysed by demethylmenaquinone methyltransferase / 2-methoxy-6-polyprenyl-1,4-benzoquinol methylase: C7N77_04365.

This pathway is Ubiquinone and other terpenoid-quinone biosynthesis - Aeromonas rivipollensis.
KEGG pathway arv00130
Class: Metabolism > Metabolism of cofactors and vitamins

Ubiquinone (UQ), also called coenzyme Q, and plastoquinone (PQ) are electron carriers in oxidative phosphorylation and photosynthesis, respectively. The quinoid nucleus of ubiquinone is derived from the shikimate pathway; 4-hydroxybenzoate is directly formed from chorismate in bacteria, while it can be formed from either chorismate or tyrosine in yeast. The following biosynthesis of terpenoid moiety involves reactions of prenylation, decarboxylation, and three hydroxylations alternating with three methylations. The order of these reactions are somewhat different between bacteria and yeast. Phylloquinone (vitamin K1), menaquinone (vitamin K2), and tocopherol (vitamin E) are fat-soluble vitamins. Phylloquinone is a compound present in all photosynthetic plants serving as a cofactor for photosystem I-mediated electron transport. Menaquinone is an obligatory component of the electron-transfer pathway in bacteria.
